Protein ubiquitination in Callithrix jacchus

Class: Protein modification. Proteins placed by automatic annotation (unreviewed entries).

Member: DNA 3'-5' helicase (EC 5.6.2.4). Genes: DDX1 (F6X741)
  ATP + H2O = ADP + phosphate + H(+) [RHEA:13065]
Member: small monomeric GTPase (EC 3.6.5.2). Genes: RAB40A (F7HAF2), RAB40C (F7HXZ4), RAB40B (U3BQV1), RAB40AL (U3BVL7)
  GTP + H2O = GDP + phosphate + H(+) [RHEA:19669]
Member. Genes: ENSCJAG00000017504.5 (F7EDI7), RYR3 (F7IGT2)
  Ca(2+)(in) = Ca(2+)(out) [RHEA:29671]
Member: non-specific serine/threonine protein kinase (EC 2.7.11.1). Genes: VPRBP (U3END0), DCAF1 (A0A2R8MMP9)
  L-threonyl-[protein] + ATP = O-phospho-L-threonyl-[protein] + ADP + H(+) [RHEA:46608]
  L-seryl-[protein] + ATP = O-phospho-L-seryl-[protein] + ADP + H(+) [RHEA:17989]
Other members. Genes: A6MKD4, TRIM6 (B0VXD1), TRIM34 (B0VXD2), TRIM5 (D3Y0Z1), ENSCJAG00000011914.5 (F6PGM4), BSPRY (F6PLW9), SPRYD3 (F6Q101), ASB17 (F6QB97), SOCS4 (F6QNB0), RNF2 (F6QSS3), TRIM35 (F6R495), ASB11 (F6R7Q4), ENSCJAG00000015306.5 (F6REZ3), ENSCJAG00000006831.5 (F6RG49), ASH2L (F6RGV9), ASB9 (F6S5G6), UHRF2 (F6S9E2), ENSCJAG00000006779.5 (F6SDA9), SPSB1 (F6SE99), ASB1 (F6SNP7), CUL2 (F6SU62), HERC2 (F6T3L4), RNF114 (F6U6P9), RANBP9 (F6U7Q5), CMYA5 (F6U9B6), TRIM4 (F6UD69), FSD1L (F6V238), CBLL1 (F6V660), ENSCJAG00000012363.5 (F6VHJ6), ASB2 (F6VP36), TRIM46 (F6VP50), TRIM58 (F6VPU5), NEDD4L (F6W2W7), ENSCJAG00000022954.5 (F6WC44), RANBP10 (F6WWM1), ANAPC16 (F6X634), SPOP (F6X846), TRIM67 (F6XNZ9), ENSCJAG00000000824.6 (F6XUK0), TTC3 (F6XZG2), RNF8 (F6YBI1), MID1 (F6YDX5), SYVN1 (F6YNL6), RSPRY1 (F6YSF1), UBR4 (F6Z150), TRIML1 (F6Z922), ASB10 (F6ZD30), TRIM47 (F6ZEA2), NEURL1B (F6ZIQ1), ASB18 (F6ZSL7), DCAF11 (F6ZXU2), TRIM68 (F7A322), LOC100396220 (F7AHK8), ENSCJAG00000015939.5 (F7AIY0), TRIM21 (F7ALH2), CUL4B (F7ALT1), TRIM17 (F7AML3), RNF20 (F7AR43), SPSB2 (F7AY68), ENSCJAG00000016494.6 (F7B8T4), SOCS5 (F7BU54), ASB3 (F7BYA5), HNRNPUL1 (F7BZ79), CBL (F7CSA7), SPSB3 (F7CWP3), SPRYD4 (F7D4Z8), SHARPIN (F7DAH8), NEDD4 (F7DB99), MYCBP2 (F7DD28), CBLC (F7DRI3), KCTD11 (F7DX40), SMURF2 (F7E372), SPSB4 (F7E873), ASB16 (F7EBF0), TRIP12 (F7EIN3), TRAF6 (F7ES31), ENSCJAG00000010931.5 (F7ETP4), CHFR (F7EU17), LTN1 (F7F0V7), LOC100409586 (F7F5K0), ASB5 (F7F682), ANAPC2 (F7FKQ0), DTX2 (F7FQK0), BTN1A1 (F7FXQ2), ASB15 (F7FYF5), KLHL20 (F7FYX2), DZIP3 (F7G066), TRIM38 (F7GAP3), ASB4 (F7GMS4), FBXO45 (F7GQ61), UHRF1 (F7GRP0), RNF185 (F7GRU9), ENSCJAG00000013223.5 (F7GT26), TRIM36 (F7GT52), ENSCJAG00000011068.5 (F7GWC5), CISH (F7GWT1), ENSCJAG00000019319.6 (F7GX55), ENSCJAG00000000292.5 (F7GXT3), CUL3 (F7GYK0), ENSCJAG00000017823.5 (F7H0Q4), TRIM14 (F7H1L9), KEAP1 (F7H3A5), UBE3A (F7H5G7), TULP4 (F7H5X8), MYLIP (F7H969), RNF152 (F7HAL4), ENSCJAG00000010059.5 (F7HB45), RNF146 (F7HB59), RNF13 (F7HBJ4), ENSCJAG00000021976.5 (F7HBP4), UBE4B (F7HC69), DTX4 (F7HFD2), SOCS6 (F7HFR5), TRIM16 (F7HJ65), SH3RF3 (F7HK07), ENSCJAG00000016181.5 (F7HKL2), SMURF1 (F7HL79), HERC1 (F7HMC1), TRIM72 (F7HRG7), RNF182 (F7HSB7), TRIM41 (F7HT96), ENSCJAG00000004482.5 (F7HU02), FBXO43 (F7HWB4), FBXL5 (F7HWI0), PRKN (F7HWP0), SOCS3 (F7HXF7), HECTD1 (F7HZ46), HECW1 (F7HZX8), HNRNPU (F7I0Z2), RNF138 (F7I205), BTNL9 (F7I3I3), HNRNPUL2 (F7I3L9), MIB1 (F7I4S4), SIAH2 (F7I4Z0), KLHL15 (F7I5N2), HECTD4 (F7I5Y7), UBR2 (F7I626), PELI3 (F7I6T7), NEURL3 (F7I9G6), NEURL2 (F7I9Z1), DTX1 (F7IAM2), ENSCJAG00000016235.5 (F7IC07), SOCS2 (F7ICH5), ENSCJAG00000006076.5 (F7IDC3), RBCK1 (F7IDR9), CRADD (F7IEW0), MID2 (F7IGE6), ENSCJAG00000020706.4 (F7IGF4), ENSCJAG00000004804.6 (F7IHK2), ENSCJAG00000007986.5 (F7IIM8), RNF40 (F7IJM1), TRIM50 (F7IJW1), UBR1 (F7ILT4), FBXO11 (F7IM67), FBXO5 (F7IMU8), TRIM10 (F7INH3), TRIM15 (F7INH5), CAMKK2 (F7IQN6), TRIM26 (F7IQQ8), WSB1 (F7ISA2), UBA1 (F7ISG0), KLHL3 (F7ISQ1), RNF43 (H9KYA1), I3RSH3, MEFV (Q95N36), KCTD21 (U3AVD3), UBE4A (U3AVF7), NEURL (U3AZV0), KLHL22 (U3B2X5), KLHL21 (U3B9U9), ANAPC4 (U3BRA4), SPRYD7 (U3BSF0), WWP2 (U3C0Z0), FBXO25 (U3C1A7), PELI2 (U3C4G1), SOCS7 (U3CB12), SIAH3 (U3CBI8), FSD1 (U3CCK0), UBAC1 (U3CJQ5), SKP1 (U3CKA4), HUWE1 (U3CKS9), RNF170 (U3CM22), UBA6 (U3CSX5), TRIM39 (U3CT43), DTX3L (U3CUK7), PRPF19 (U3CVT7), CUL1 (U3CZT1), KLHL25 (U3D455), RNF167 (U3D921), ITCH (U3DBV7), UBA7 (U3DCJ1), FBXO9 (U3DCU4), RAB40C (U3DEJ9), HECW2 (U3DHV4), MKRN1 (U3DKK9), SH3RF1 (U3DKN1), UBR5 (U3DM37), KLHL36 (U3DQ31), RNF166 (U3DQK0), WWP1 (U3DRL4), RNF123 (U3DTN3), MARCH4 (U3DXK9), TRIM11 (U3E1T7), MARCH9 (U3E430), TRIM9 (U3E5U9), FBXO31 (U3E6U3), TRIM7 (U3EAM5), CBLB (U3EE82), DTX3 (U3EE89), DDB1 (U3EF99), TRIM27 (U3EG81), RNF41 (U3ENC8), ASB13 (U3ENW7), FBXO32 (U3ERG3), UBR7 (U3ERL7), KLHL17 (U3EU14), ASB7 (U3EV99), TRIM62 (U3EY08), PELI1 (U3F2B6), RNF126 (U3F4G0), WSB2 (U3F4Z4), ANAPC5 (U3F9C7), SIAH1 (U3FAK4), RNF168 (U3FCX7), RNF5 (U3FE87), CRBN (U3FF41), ASB6 (U3FHX1), PARK2 (U3FQA1), CUL5 (U3FS08), TRIM22 (U3FTE6), ZNRF3 (A0A2R8M8I2), NEURL1 (A0A2R8MAT3), ASB8 (A0A2R8MBP3), ENSCJAG00000013271.4 (A0A2R8MG21), ERMAP (A0A2R8MLZ5), ENSCJAG00000047213.3 (A0A2R8MPT8), MARCHF11 (A0A2R8MRZ6), TRIML2 (A0A2R8N5Q1), RAD18 (A0A2R8P6S1), RING1 (A0A2R8PBB0), LOC100411196 (A0A5F4VRZ2), RNF125 (A0A5F4VXL5), SOCS1 (A0A5F4W0R1), ENSCJAG00000059253.2 (A0A5F4W3C7), ENSCJAG00000064577.2 (A0A5F4W8Y8), TRIM75 (A0A5F4WAY5), ENSCJAG00000010907.5 (A0A5F4WBC7), ENSCJAG00000003608.6 (A0A5F4WDC0), ENSCJAG00000065730.2 (A0A5F4WGZ4), TRIM65 (A0A5F4WH01), LOC128931540 (A0A5F4WH80), LOC100385065 (A0A5F4WHQ2), ENSCJAG00000058055.2 (A0A5F4WMX4), ENSCJAG00000015960.6 (A0A5K1UGS3), FSD2 (A0A5K1VCS4), CUL4A (A0A5K1VI46), ENSCJAG00000087262.1 (A0A8I3W0K1), LOC100409497 (A0A8I3W3W4), ENSCJAG00000071796.1 (A0A8I3W445), TRIM25 (A0A8I3W582), ENSCJAG00000073981.1 (A0A8I3WDV9), DDX1 (A0A8I3WLI5), TERB2 (A0A8I3WQ14), ADAP2 (A0A8I3WVX4), UBR3 (A0A8J8XPH5), DCAF1 (A0A8J8XX08), RAB40B (A0ACM8QSL0), ASB12 (A0ACM8QZM2), ENSCJAG00000059712.2 (A0ACM8R064), MARCHF4 (A0ACM8R0A2), ENSCJAG00000045412.3 (A0ACM8RDR4)
